Tetrahydrofolate interconversion in Catellatospora chokoriensis

Class: One-carbon metabolism. Proteins placed by automatic annotation (unreviewed entries).

Member: glycine hydroxymethyltransferase (EC 2.1.2.1). Genes: glyA_2 (Cch02nite_08050, A0A8J3JUM8), glyA_1 (Cch02nite_00670, A0A8J3NNY8), glyA_3 (Cch02nite_10940, A0A8J3NR20)
  (6R)-5,10-methylene-5,6,7,8-tetrahydrofolate + glycine + H2O = (6S)-5,6,7,8-tetrahydrofolate + L-serine [RHEA:15481]
Member: methylenetetrahydrofolate reductase (NADH) (EC 1.5.1.54); methylenetetrahydrofolate reductase [NAD(P)H] (EC 1.5.1.20). Genes: Cch02nite_03730 (A0A8J3K038)
  (6S)-5-methyl-5,6,7,8-tetrahydrofolate + NAD(+) = (6R)-5,10-methylene-5,6,7,8-tetrahydrofolate + NADH + H(+) [RHEA:19821]
Member: methylenetetrahydrofolate dehydrogenase (NADP(+)) (EC 1.5.1.5); methenyltetrahydrofolate cyclohydrolase (EC 3.5.4.9). Genes: folD_1 (Cch02nite_19530, A0A8J3K4X0)
  (6R)-5,10-methylene-5,6,7,8-tetrahydrofolate + NADP(+) = (6R)-5,10-methenyltetrahydrofolate + NADPH [RHEA:22812]
  (6R)-5,10-methenyltetrahydrofolate + H2O = (6R)-10-formyltetrahydrofolate + H(+) [RHEA:23700]
Member: methenyltetrahydrofolate cyclohydrolase (EC 3.5.4.9); methylenetetrahydrofolate dehydrogenase (NADP(+)) (EC 1.5.1.5). Genes: folD_2 (Cch02nite_41160, A0A8J3NRZ7)
  (6R)-5,10-methenyltetrahydrofolate + H2O = (6R)-10-formyltetrahydrofolate + H(+) [RHEA:23700]
  (6R)-5,10-methylene-5,6,7,8-tetrahydrofolate + NADP(+) = (6R)-5,10-methenyltetrahydrofolate + NADPH [RHEA:22812]
Other members. Genes: Cch02nite_23370 (A0A8J3K1V7)
